Molybdopterin biosynthesis in Deinococcus xianganensis

Class: Cofactor biosynthesis. Proteins placed by automatic annotation (unreviewed entries).

Member: molybdopterin molybdotransferase (EC 2.10.1.1). Genes: GLX28_16895 (A0A6I4YUJ6)
  adenylyl-molybdopterin + molybdate = Mo-molybdopterin + AMP + H(+) [RHEA:35047]
Member: GTP 3',8-cyclase (EC 4.1.99.22). Genes: moaA (GLX28_19265, A0A6I4YPH4)
  GTP + AH2 + S-adenosyl-L-methionine = (8S)-3',8-cyclo-7,8-dihydroguanosine 5'-triphosphate + 5'-deoxyadenosine + L-methionine + A + H(+) [RHEA:49576]
Member: cyclic pyranopterin monophosphate synthase (EC 4.6.1.17). Genes: moaC (GLX28_17025, A0A6I4YLE2)
  (8S)-3',8-cyclo-7,8-dihydroguanosine 5'-triphosphate = cyclic pyranopterin phosphate + diphosphate [RHEA:49580]
